C5-Branched dibasic acid metabolism - Methylobacterium fujisawaense
KEGG pathway mfuj00660
Organism: Methylobacterium fujisawaense (Prokaryotes > Bacteria > Alphaproteobacteria > Methylobacterium)
Genes are placed on KEGG's reference pathway by orthology. The organism may not use every step.
Only part of this genome's gene assignments is listed here.
Class: Metabolism > Carbohydrate metabolism

[Isoleucine biosynthesis, pyruvate => 2-oxobutanoate (module M00535, partly present)]
1) Pyruvate => (R)-2-Methylmalate. Reaction R07399.
2) (R)-2-Methylmalate <=> 2-Methylmaleate. (R)-2-Methylmalate <=> 2-Methylmaleate + H2O (R03896, EC 4.2.1.35). Catalysed by 3-isopropylmalate/(R)-2-methylmalate dehydratase large subunit: leuC (ABC766_05375); 3-isopropylmalate/(R)-2-methylmalate dehydratase small subunit: leuD (ABC766_04275).
3) 2-Methylmaleate <=> D-erythro-3-Methylmalate. 2-Methylmaleate + H2O <=> D-erythro-3-Methylmalate (R03898, EC 4.2.1.35). Catalysed by 3-isopropylmalate/(R)-2-methylmalate dehydratase large subunit: leuC; 3-isopropylmalate/(R)-2-methylmalate dehydratase small subunit: leuD.
4) D-erythro-3-Methylmalate <=> 2-Oxobutanoate. 2-Oxobutanoate + CO2 + NADH + H+ <=> D-erythro-3-Methylmalate + NAD+ (R00994, EC 1.1.1.85). Catalysed by 3-isopropylmalate dehydrogenase: leuB (ABC766_26950).

[Further reactions]
Pyruvate => (S)-2-Acetolactate. (S)-2-Acetolactate + CO2 <=> 2 Pyruvate (R00226, EC 2.2.1.6). Catalysed by acetolactate synthase I/III small subunit: ilvN (ABC766_12825).
Propanoyl-CoA + Glyoxylate <=> L-erythro-3-Methylmalyl-CoA (R00934, EC 4.1.3.24). Catalysed by malyl-CoA/(S)-citramalyl-CoA lyase: ABC766_21045.
(3S)-Citramalyl-CoA <=> Pyruvate. (3S)-Citramalyl-CoA <=> Acetyl-CoA + Pyruvate (R00237, EC 4.1.3.25). Catalysed by malyl-CoA/(S)-citramalyl-CoA lyase: ABC766_21045.
